A KEGG organism pathway
Organism: Mycobacteroides abscessus subsp. massiliense CCUG 48898 = JCM 15300 (Prokaryotes > Bacteria > Actinomycetota > Mycobacteroides)
Genes are placed on KEGG's reference pathway by orthology. The organism may not use every step.

Reactions
* UDP-glucose <=> UDP-glucuronate. UDP-glucose + H2O + 2 NAD+ <=> UDP-glucuronate + 2 NADH + 2 H+ (R00286, EC 1.1.1.22). Catalysed by UDPglucose 6-dehydrogenase: MMASJCM_4399.
* D-Glucose 1-phosphate => UDP-glucose. UTP + D-Glucose 1-phosphate <=> Diphosphate + UDP-glucose (R00289, EC 2.7.7.9). Catalysed by UTP--glucose-1-phosphate uridylyltransferase: MMASJCM_1113.
* 2,5-Dioxopentanoate => 2-Oxoglutarate. 2,5-Dioxopentanoate + NAD+ + H2O <=> 2-Oxoglutarate + NADH + H+ (R11768, EC 1.2.1.-). Catalysed by alpha-ketoglutaric semialdehyde dehydrogenase: MMASJCM_0771.
* D-Ribulose 5-phosphate <=> D-Xylulose 5-phosphate (R01529, EC 5.1.3.1). Catalysed by ribulose-phosphate 3-epimerase: MMASJCM_2768.
* D-Ribulose 1-phosphate <=> Glycerone phosphate + Glycolaldehyde (R12696, EC 4.1.2.17). Catalysed by L-fuculose-phosphate aldolase: MMASJCM_1073.

This pathway is Pentose and glucuronate interconversions - Mycobacteroides abscessus subsp. massiliense CCUG 48898 = JCM 15300.
KEGG pathway mabl00040
Class: Metabolism > Carbohydrate metabolism
